EMBL GEMs Pseudovibrio stylochi UST20140214 052: Vitamins and Cofactor Biosynthesis
Organism: Pseudovibrio stylochi UST20140214 052
5 reactions and 5 genes.
The model file names no subsystems; reactions are grouped by the subsystem or pathway that their identifiers have in BiGG, VMH, KEGG or MetaCyc, so a group may be only a fragment of its pathway.

reaction | equation | compartment | EC | gene rule | PMID
ACPS: Acyl Carrier Protein Synthase | CoA + H2O => 2 H+ + Pantetheine 4'-phosphate + Adenosine 3',5'-bisphosphate | cytosol | 3.6.1.- | WP_068088535.1 | -
PPNCL: Phosphopantothenate-cysteine ligase | D-4'-Phosphopantothenate + CTP + L-Cysteine => N-((R)-4-Phosphopantothenoyl)-L-cysteine + CDP + H+ + Phosphate | cytosol | 6.3.2.5 | WP_068084620.1 | -
CPPPGOAN2: Oxygen Independent coproporphyrinogen-III oxidase | 2 S-Adenosyl-L-methionine + Coproporphyrinogen III + 2 NADPH + 2 Ferredoxin (oxidized form 4:2) => 2 CO2 + 2 5'-Deoxyadenosine + 2 H+ + 2 L-Methionine + 2 NADP+ + Protoporphyrinogen IX + 2 Ferredoxin (reduced form 4:2) | cytosol | - | WP_068084593.1 | -
MECDPDH4: 2C-methyl-D-erythritol 2,4 cyclodiphosphate dehydratase | 2-C-methyl-D-erythritol 2,4-cyclodiphosphate + H+ + Ferredoxin (reduced form 4:2) => 1-hydroxy-2-methyl-2-(E)-butenyl 4-diphosphate + H2O + Ferredoxin (oxidized form 4:2) | cytosol | - | WP_068084074.1 | -
PPPGO2: Protoporphyrinogen oxidase (anaerobic, menaquinone) | 3 Menaquinone 8 + Protoporphyrinogen IX => 3 Menaquinol 8 + Protoporphyrin | cytosol | - | WP_068086274.1 | -